Oxidative Phosphorylation in Sedimenticola thiotaurini SIP G1
Subsystem of EMBL GEMs Sedimenticola thiotaurini SIP G1, a genome-scale metabolic model of Sedimenticola thiotaurini SIP G1. It holds 31 reactions and 42 genes.
The model file names no subsystems; reactions are grouped by the subsystem or pathway that their identifiers have in BiGG, VMH, KEGG or MetaCyc, so a group may be only a fragment of its pathway.

1. Cytochrome oxidase bd (ubiquinol-8: 2 protons)
   2 H+ [cytosol] + 0.5 O2 [cytosol] + Ubiquinol-8 [cytosol] -> H2O [cytosol] + Ubiquinone-8 [cytosol] + 2 H+ [extracellular space]
   Genes: WP_046860528.1 and WP_046860529.1

2. Cytochrome oxidase bd (ubiquinol-8: 2 protons) (periplasm)
   2 H+ [cytosol] + 0.5 O2 [cytosol] + Ubiquinol-8 [cytosol] -> H2O [cytosol] + Ubiquinone-8 [cytosol] + 2 H+ [periplasm]
   Genes: WP_046860528.1 and WP_046860529.1

3. Glycerol-3-phosphate dehydrogenase (ubiquinone-8)
   Glycerol 3-phosphate + Ubiquinone-8 -> Dihydroxyacetone phosphate + Ubiquinol-8  (cytosol)
   Genes: WP_046858666.1

4. Hydrogenase (ubiquinone-8: 2 protons)
   2 H+ [cytosol] + H2 [cytosol] + Ubiquinone-8 [cytosol] -> Ubiquinol-8 [cytosol] + 2 H+ [extracellular space]
   Genes: (WP_046858049.1 and WP_046858052.1) or (WP_046860671.1 and WP_046860672.1 and WP_046860673.1)

5. Hydrogenase (ubiquinone-8: 2 protons) (periplasm)
   2 H+ [cytosol] + H2 [cytosol] + Ubiquinone-8 [cytosol] -> Ubiquinol-8 [cytosol] + 2 H+ [periplasm]
   Genes: (WP_046858049.1 and WP_046858052.1) or (WP_046860671.1 and WP_046860672.1 and WP_046860673.1) or (WP_046858049.1 and WP_046858050.1 and WP_046858051.1 and WP_046858052.1)

6. L-Lactate dehydrogenase (ubiquinone), EC 1.1.2.3
   L-Lactate + Ubiquinone-8 -> Pyruvate + Ubiquinol-8  (cytosol)
   Genes: WP_046858907.1 and WP_046858908.1 and WP_046858909.1

7. NADPH Quinone Reductase (Ubiquinone-8)
   H+ + Nicotinamide adenine dinucleotide phosphate - reduced + Ubiquinone-8 -> Nicotinamide adenine dinucleotide phosphate + Ubiquinol-8  (cytosol)
   Genes: WP_046859667.1

8. NAD transhydrogenase, EC 1.6.1.3
   Nicotinamide adenine dinucleotide + Nicotinamide adenine dinucleotide phosphate - reduced -> Nicotinamide adenine dinucleotide - reduced + Nicotinamide adenine dinucleotide phosphate  (cytosol)
   Genes: WP_046860545.1 or WP_052761358.1 or (WP_046858720.1 and WP_046858722.1)

9. Nitrate reductase (Ubiquinol-8)
   2 H+ [cytosol] + Nitrate [cytosol] + Ubiquinol-8 [cytosol] -> H2O [cytosol] + Nitrite [cytosol] + Ubiquinone-8 [cytosol] + 2 H+ [extracellular space]
   Genes: WP_046858938.1 and WP_046858939.1 and WP_046858940.1 and WP_046858941.1

10. Nitrate reductase (Ubiquinol-8) (periplasm)
   2 H+ [cytosol] + Nitrate [cytosol] + Ubiquinol-8 [cytosol] -> H2O [cytosol] + Nitrite [cytosol] + Ubiquinone-8 [cytosol] + 2 H+ [periplasm]
   Genes: WP_046858938.1 and WP_046858939.1 and WP_046858940.1 and WP_046858941.1

11. QRr
   H+ + Nicotinamide adenine dinucleotide phosphate - reduced + Ubiquinone -> Nicotinamide adenine dinucleotide phosphate + Ubiquinol  (cytosol)
   Genes: WP_046858970.1

12. Succinate dehyrdogenase
   Flavin adenine dinucleotide reduced + Ubiquinone-8 -> Flavin adenine dinucleotide oxidized + Ubiquinol-8  (cytosol)
   Genes: WP_046858605.1 and WP_046858606.1 and WP_046858607.1 and WP_046858608.1

13. Succinate dehydrogenase (irreversible)
   Ubiquinone-8 + Succinate -> Fumarate + Ubiquinol-8  (cytosol)
   Genes: WP_046858605.1 and WP_046858606.1 and WP_046858607.1 and WP_046858608.1

14. NAD(P) transhydrogenase, EC 1.6.1.1
   Nicotinamide adenine dinucleotide - reduced [cytosol] + Nicotinamide adenine dinucleotide phosphate [cytosol] + 2 H+ [extracellular space] -> 2 H+ [cytosol] + Nicotinamide adenine dinucleotide [cytosol] + Nicotinamide adenine dinucleotide phosphate - reduced [cytosol]
   Genes: WP_046858720.1 and WP_046858722.1

15. NAD(P) transhydrogenase (periplasm), EC 1.6.1.1
   Nicotinamide adenine dinucleotide - reduced [cytosol] + Nicotinamide adenine dinucleotide phosphate [cytosol] + 2 H+ [periplasm] -> 2 H+ [cytosol] + Nicotinamide adenine dinucleotide [cytosol] + Nicotinamide adenine dinucleotide phosphate - reduced [cytosol]
   Genes: WP_046858720.1 and WP_046858722.1

16. Thioredoxin reductase (NADPH), EC 1.8.1.9
   H+ + Nicotinamide adenine dinucleotide phosphate - reduced + Oxidized thioredoxin -> Nicotinamide adenine dinucleotide phosphate + Reduced thioredoxin  (cytosol)
   Genes: WP_046858744.1 or WP_046859291.1 or WP_046860084.1 or WP_082117161.1 or (WP_029134562.1 and WP_046858744.1) or (WP_046858744.1 and WP_046859291.1)

17. CYO1b
   0.5 O2 + 2 Ferrocytochrome c C42H53FeN8O6S2 -> H2O + 2 Ferricytochrome c  (cytosol)
   Genes: WP_046858228.1 and WP_046858229.1 and WP_046858230.1 and WP_046858231.1

18. CYO1 KT
   2 H+ [cytosol] + Ubiquinol-8 [cytosol] + 2 Ferricytochrome c [cytosol] -> Ubiquinone-8 [cytosol] + 2 H+ [periplasm] + 2 Ferrocytochrome c C42H53FeN8O6S2 [cytosol]
   Genes: WP_046859828.1 and WP_046859829.1 and WP_046859830.1

19. Cytochrome oxidase bd (menaquinol-8: 2 protons) (periplasm)
   2 H+ [cytosol] + Menaquinol 8 [cytosol] + 0.5 O2 [cytosol] -> H2O [cytosol] + Menaquinone 8 [cytosol] + 2 H+ [periplasm]
   Genes: WP_046860528.1 and WP_046860529.1

20. Hydrogenase (menaquinone8: 2 protons) (periplasm)
   2 H+ [cytosol] + H2 [cytosol] + Menaquinone 8 [cytosol] -> Menaquinol 8 [cytosol] + 2 H+ [periplasm]
   Genes: (WP_046858049.1 and WP_046858052.1) or (WP_046860671.1 and WP_046860672.1 and WP_046860673.1) or (WP_046858049.1 and WP_046858050.1 and WP_046858051.1 and WP_046858052.1)

21. Nitrate reductase (Menaquinol-8)
   2 H+ [cytosol] + Menaquinol 8 [cytosol] + Nitrate [cytosol] -> H2O [cytosol] + Menaquinone 8 [cytosol] + Nitrite [cytosol] + 2 H+ [extracellular space]
   Genes: WP_046858938.1 and WP_046858939.1 and WP_046858940.1 and WP_046858941.1

22. L-Lactate dehydrogenase (menaquinone), EC 1.1.2.3
   L-Lactate + Menaquinone 8 -> Menaquinol 8 + Pyruvate  (cytosol)
   Genes: WP_046858907.1 and WP_046858908.1 and WP_046858909.1

23. Nitrate reductase (Menaquinol-8) (periplasm)
   2 H+ [cytosol] + Menaquinol 8 [cytosol] + Nitrate [cytosol] -> H2O [cytosol] + Menaquinone 8 [cytosol] + Nitrite [cytosol] + 2 H+ [periplasm]
   Genes: WP_046858938.1 and WP_046858939.1 and WP_046858940.1 and WP_046858941.1

24. NADH dehydrogenase (menaquinone-8 & 0 protons)
   H+ + Menaquinone 8 + Nicotinamide adenine dinucleotide - reduced -> Menaquinol 8 + Nicotinamide adenine dinucleotide  (cytosol)
   Genes: WP_046859243.1

25. Trimethylamine N-oxide reductase (menaquinol 8)
   Menaquinol 8 [cytosol] + H+ [extracellular space] + Trimethylamine N-oxide [extracellular space] -> Menaquinone 8 [cytosol] + H2O [extracellular space] + Trimethylamine [extracellular space]
   Genes: WP_046859678.1 and WP_046859680.1

26. NADPH Quinone Reductase (Menaquinone-8)
   H+ + Menaquinone 8 + Nicotinamide adenine dinucleotide phosphate - reduced -> Menaquinol 8 + Nicotinamide adenine dinucleotide phosphate  (cytosol)
   Genes: WP_046859243.1

27. Trimethylamine N-oxide reductase (menaquinol 8) (periplasm)
   Menaquinol 8 [cytosol] + H+ [periplasm] + Trimethylamine N-oxide [periplasm] -> Menaquinone 8 [cytosol] + H2O [periplasm] + Trimethylamine [periplasm]
   Genes: WP_046859678.1 and WP_046859680.1

28. Hydrogenase (Demethylmenaquinone-8: 2 protons), EC 1.18.99.1
   2-Demethylmenaquinone 8 [cytosol] + 2 H+ [cytosol] + H2 [cytosol] -> 2-Demethylmenaquinol 8 [cytosol] + 2 H+ [extracellular space]
   Genes: (WP_046858049.1 and WP_046858052.1) or (WP_046860671.1 and WP_046860672.1 and WP_046860673.1)

29. Trimethylamine N-oxide reductase (demethylmenaquinol 8)
   2-Demethylmenaquinol 8 [cytosol] + H+ [extracellular space] + Trimethylamine N-oxide [extracellular space] -> 2-Demethylmenaquinone 8 [cytosol] + H2O [extracellular space] + Trimethylamine [extracellular space]
   Genes: WP_046859678.1 and WP_046859680.1

30. Hydrogenase (Demethylmenaquinone-8: 2 protons) (periplasm), EC 1.18.99.1
   2-Demethylmenaquinone 8 [cytosol] + 2 H+ [cytosol] + H2 [cytosol] -> 2-Demethylmenaquinol 8 [cytosol] + 2 H+ [periplasm]
   Genes: (WP_046858049.1 and WP_046858052.1) or (WP_046860671.1 and WP_046860672.1 and WP_046860673.1) or (WP_046858049.1 and WP_046858050.1 and WP_046858051.1 and WP_046858052.1)

31. Trimethylamine N-oxide reductase (demethylmenaquinol 8) (periplasm)
   2-Demethylmenaquinol 8 [cytosol] + H+ [periplasm] + Trimethylamine N-oxide [periplasm] -> 2-Demethylmenaquinone 8 [cytosol] + H2O [periplasm] + Trimethylamine [periplasm]
   Genes: WP_046859678.1 and WP_046859680.1